Keratan sulfate biosynthesis in Loxodonta africana
Subsystem of 9785 (GEMsforTrophicLevels), a genome-scale metabolic model of Loxodonta africana. It holds 59 reactions and 18 genes.

reaction | equation | compartment | EC | gene rule | PMID
HMR_7335 | CMP-N-acetylneuraminate + l2fn2m2masn => CMP + H+ + keratan sulfate I biosynthesis, precursor 1 | Golgi apparatus | 2.4.99.6 | ST3GAL4 or ST3GAL3 | -
HMR_7336 | keratan sulfate I biosynthesis, precursor 1 + UDP-N-acetylglucosamine => H+ + keratan sulfate I biosynthesis, precursor 2 + UDP | Golgi apparatus | - | B3GNT2 or B3GNT7 or B3GNT4 or B4GAT1 or B3GNT3 | -
HMR_7337 | keratan sulfate I biosynthesis, precursor 2 + UDP-galactose => H+ + keratan sulfate I biosynthesis, precursor 3 + UDP | Golgi apparatus | - | B4GALT1 or B4GALT5 or B4GALT3 or B4GALT2 | -
HMR_7338 | keratan sulfate I biosynthesis, precursor 3 + UDP-N-acetylglucosamine => H+ + keratan sulfate I biosynthesis, precursor 4 + UDP | Golgi apparatus | - | B3GNT2 or B3GNT7 or B3GNT4 or B4GAT1 or B3GNT3 | -
HMR_7339 | keratan sulfate I biosynthesis, precursor 4 + PAPS => H+ + keratan sulfate I biosynthesis, precursor 5 + PAP | Golgi apparatus | 2.8.2.- | CHST2 or LOC100675403 or CHST4 | -
HMR_7340 | keratan sulfate I biosynthesis, precursor 5 + UDP-galactose => H+ + keratan sulfate I biosynthesis, precursor 6 + UDP | Golgi apparatus | - | B4GALT1 or B4GALT5 or B4GALT3 or B4GALT2 | -
HMR_7341 | keratan sulfate I biosynthesis, precursor 6 + UDP-N-acetylglucosamine => H+ + keratan sulfate I biosynthesis, precursor 7 + UDP | Golgi apparatus | - | B3GNT2 or B3GNT7 or B3GNT4 or B4GAT1 or B3GNT3 | -
HMR_7342 | keratan sulfate I biosynthesis, precursor 7 + PAPS => H+ + keratan sulfate I biosynthesis, precursor 8 + PAP | Golgi apparatus | 2.8.2.- | CHST2 or LOC100675403 or CHST4 | -
HMR_7343 | keratan sulfate I biosynthesis, precursor 8 + UDP-galactose => H+ + keratan sulfate I biosynthesis, precursor 9 + UDP | Golgi apparatus | - | B4GALT1 or B4GALT5 or B4GALT3 or B4GALT2 | -
HMR_7344 | keratan sulfate I biosynthesis, precursor 9 + UDP-N-acetylglucosamine => H+ + keratan sulfate I biosynthesis, precursor 10 + UDP | Golgi apparatus | - | B3GNT2 or B3GNT7 or B3GNT4 or B4GAT1 or B3GNT3 | -
HMR_7345 | keratan sulfate I biosynthesis, precursor 10 + PAPS => H+ + keratan sulfate I biosynthesis, precursor 11 + PAP | Golgi apparatus | 2.8.2.- | CHST2 or LOC100675403 or CHST4 | -
HMR_7346 | keratan sulfate I biosynthesis, precursor 11 + UDP-galactose => H+ + keratan sulfate I biosynthesis, precursor 12 + UDP | Golgi apparatus | - | B4GALT1 or B4GALT5 or B4GALT3 or B4GALT2 | -
HMR_7347 | keratan sulfate I biosynthesis, precursor 12 + UDP-N-acetylglucosamine => H+ + keratan sulfate I biosynthesis, precursor 13 + UDP | Golgi apparatus | - | B3GNT2 or B3GNT7 or B3GNT4 or B4GAT1 or B3GNT3 | -
HMR_7348 | keratan sulfate I biosynthesis, precursor 13 + PAPS => H+ + keratan sulfate I biosynthesis, precursor 14 + PAP | Golgi apparatus | 2.8.2.- | CHST2 or LOC100675403 or CHST4 | -
HMR_7349 | keratan sulfate I biosynthesis, precursor 14 + UDP-galactose => H+ + keratan sulfate I biosynthesis, precursor 15 + UDP | Golgi apparatus | - | B4GALT1 or B4GALT5 or B4GALT3 or B4GALT2 | -
HMR_7350 | keratan sulfate I biosynthesis, precursor 15 + UDP-N-acetylglucosamine => H+ + keratan sulfate I biosynthesis, precursor 16 + UDP | Golgi apparatus | - | B3GNT2 or B3GNT7 or B3GNT4 or B4GAT1 or B3GNT3 | -
HMR_7351 | keratan sulfate I biosynthesis, precursor 16 + PAPS => H+ + keratan sulfate I biosynthesis, precursor 17 + PAP | Golgi apparatus | 2.8.2.- | CHST2 or LOC100675403 or CHST4 | -
HMR_7352 | keratan sulfate I biosynthesis, precursor 17 + UDP-galactose => H+ + keratan sulfate I biosynthesis, precursor 18 + UDP | Golgi apparatus | - | B4GALT1 or B4GALT5 or B4GALT3 or B4GALT2 | -
HMR_7353 | keratan sulfate I biosynthesis, precursor 18 + UDP-N-acetylglucosamine => H+ + keratan sulfate I biosynthesis, precursor 19 + UDP | Golgi apparatus | - | B3GNT2 or B3GNT7 or B3GNT4 or B4GAT1 or B3GNT3 | -
HMR_7354 | keratan sulfate I biosynthesis, precursor 19 + PAPS => H+ + keratan sulfate I biosynthesis, precursor 20 + PAP | Golgi apparatus | 2.8.2.- | CHST2 or LOC100675403 or CHST4 | -
HMR_7355 | keratan sulfate I biosynthesis, precursor 20 + UDP-galactose => H+ + keratan sulfate I biosynthesis, precursor 21 + UDP | Golgi apparatus | - | B4GALT1 or B4GALT5 or B4GALT3 or B4GALT2 | -
HMR_7356 | keratan sulfate I biosynthesis, precursor 21 + UDP-N-acetylglucosamine => H+ + keratan sulfate I biosynthesis, precursor 22 + UDP | Golgi apparatus | - | B3GNT2 or B3GNT7 or B3GNT4 or B4GAT1 or B3GNT3 | -
HMR_7357 | keratan sulfate I biosynthesis, precursor 22 + PAPS => H+ + keratan sulfate I biosynthesis, precursor 23 + PAP | Golgi apparatus | 2.8.2.- | CHST2 or LOC100675403 or CHST4 | -
HMR_7358 | keratan sulfate I biosynthesis, precursor 23 + UDP-galactose => H+ + keratan sulfate I biosynthesis, precursor 24 + UDP | Golgi apparatus | - | B4GALT1 or B4GALT5 or B4GALT3 or B4GALT2 | -
HMR_7359 | keratan sulfate I biosynthesis, precursor 24 + UDP-N-acetylglucosamine => H+ + keratan sulfate I biosynthesis, precursor 25 + UDP | Golgi apparatus | - | B3GNT2 or B3GNT7 or B3GNT4 or B4GAT1 or B3GNT3 | -
HMR_7360 | keratan sulfate I biosynthesis, precursor 25 + PAPS => H+ + keratan sulfate I biosynthesis, precursor 26 + PAP | Golgi apparatus | 2.8.2.- | CHST2 or LOC100675403 or CHST4 | -
HMR_7361 | keratan sulfate I biosynthesis, precursor 26 + UDP-galactose => H+ + keratan sulfate I biosynthesis, precursor 27 + UDP | Golgi apparatus | - | B4GALT1 or B4GALT5 or B4GALT3 or B4GALT2 | -
HMR_7362 | keratan sulfate I biosynthesis, precursor 27 + UDP-N-acetylglucosamine => H+ + keratan sulfate I biosynthesis, precursor 28 + UDP | Golgi apparatus | - | B3GNT2 or B3GNT7 or B3GNT4 or B4GAT1 or B3GNT3 | -
HMR_7363 | keratan sulfate I biosynthesis, precursor 28 + PAPS => H+ + keratan sulfate I biosynthesis, precursor 29 + PAP | Golgi apparatus | 2.8.2.- | CHST2 or LOC100675403 or CHST4 | -
HMR_7364 | keratan sulfate I biosynthesis, precursor 29 + UDP-galactose => H+ + keratan sulfate I biosynthesis, precursor 30 + UDP | Golgi apparatus | - | B4GALT1 or B4GALT5 or B4GALT3 or B4GALT2 | -
HMR_7365 | keratan sulfate I biosynthesis, precursor 30 + UDP-N-acetylglucosamine => H+ + keratan sulfate I biosynthesis, precursor 31 + UDP | Golgi apparatus | - | B3GNT2 or B3GNT7 or B3GNT4 or B4GAT1 or B3GNT3 | -
HMR_7366 | keratan sulfate I biosynthesis, precursor 31 + PAPS => H+ + keratan sulfate I biosynthesis, precursor 32 + PAP | Golgi apparatus | 2.8.2.- | CHST2 or LOC100675403 or CHST4 | -
HMR_7367 | keratan sulfate I biosynthesis, precursor 32 + UDP-galactose => H+ + keratan sulfate I biosynthesis, precursor 33 + UDP | Golgi apparatus | - | B4GALT1 or B4GALT5 or B4GALT3 or B4GALT2 | -
HMR_7368 | keratan sulfate I biosynthesis, precursor 33 + UDP-N-acetylglucosamine => H+ + keratan sulfate I biosynthesis, precursor 34 + UDP | Golgi apparatus | - | B3GNT2 or B3GNT7 or B3GNT4 or B4GAT1 or B3GNT3 | -
HMR_7369 | keratan sulfate I biosynthesis, precursor 34 + PAPS => H+ + keratan sulfate I biosynthesis, precursor 35 + PAP | Golgi apparatus | 2.8.2.- | CHST2 or LOC100675403 or CHST4 | -
HMR_7370 | keratan sulfate I biosynthesis, precursor 35 + UDP-galactose => H+ + keratan sulfate I biosynthesis, precursor 36 + UDP | Golgi apparatus | - | B4GALT1 or B4GALT5 or B4GALT3 or B4GALT2 | -
HMR_7371 | keratan sulfate I biosynthesis, precursor 36 + PAPS => H+ + keratan sulfate I + PAP | Golgi apparatus | 2.8.2.17, 2.8.2.21 | CHST1 or CHST3 | -
HMR_7442 | CMP-N-acetylneuraminate + core 2 => CMP + H+ + keratan sulfate II biosynthesis, precursor 1 | Golgi apparatus | 2.4.99.4 | ST3GAL4 or ST3GAL2 or ST3GAL1 | -
HMR_7443 | keratan sulfate II biosynthesis, precursor 1 + UDP-galactose => H+ + keratan sulfate II biosynthesis, precursor 2 + UDP | Golgi apparatus | - | B4GALT1 or B4GALT5 or B4GALT3 or B4GALT2 | -
HMR_7444 | keratan sulfate II biosynthesis, precursor 2 + UDP-N-acetylglucosamine => H+ + keratan sulfate II biosynthesis, precursor 3 + UDP | Golgi apparatus | - | B3GNT2 or B3GNT7 or B3GNT4 or B4GAT1 or B3GNT3 | -
HMR_7445 | keratan sulfate II biosynthesis, precursor 3 + UDP-galactose => H+ + keratan sulfate II biosynthesis, precursor 4 + UDP | Golgi apparatus | - | B4GALT1 or B4GALT5 or B4GALT3 or B4GALT2 | -
HMR_7446 | keratan sulfate II biosynthesis, precursor 4 + UDP-N-acetylglucosamine => H+ + keratan sulfate II biosynthesis, precursor 5 + UDP | Golgi apparatus | - | B3GNT2 or B3GNT7 or B3GNT4 or B4GAT1 or B3GNT3 | -
HMR_7447 | keratan sulfate II biosynthesis, precursor 5 + PAPS => H+ + keratan sulfate II biosynthesis, precursor 6 + PAP | Golgi apparatus | 2.8.2.- | CHST2 or LOC100675403 or CHST4 | -
HMR_7448 | keratan sulfate II biosynthesis, precursor 6 + UDP-galactose => H+ + keratan sulfate II biosynthesis, precursor 7 + UDP | Golgi apparatus | - | B4GALT1 or B4GALT5 or B4GALT3 or B4GALT2 | -
HMR_7449 | keratan sulfate II biosynthesis, precursor 7 + UDP-N-acetylglucosamine => H+ + keratan sulfate II biosynthesis, precursor 8 + UDP | Golgi apparatus | - | B3GNT2 or B3GNT7 or B3GNT4 or B4GAT1 or B3GNT3 | -
HMR_7450 | keratan sulfate II biosynthesis, precursor 8 + PAPS => H+ + keratan sulfate II biosynthesis, precursor 9 + PAP | Golgi apparatus | 2.8.2.- | CHST2 or LOC100675403 or CHST4 | -
HMR_7451 | keratan sulfate II biosynthesis, precursor 9 + UDP-galactose => H+ + keratan sulfate II biosynthesis, precursor 10 + UDP | Golgi apparatus | - | B4GALT1 or B4GALT5 or B4GALT3 or B4GALT2 | -
HMR_7452 | keratan sulfate II biosynthesis, precursor 10 + PAPS => H+ + keratan sulfate II (core 2-linked) + PAP | Golgi apparatus | 2.8.2.17, 2.8.2.21 | CHST1 or CHST3 | -
HMR_7471 | core 4 + 2 UDP-galactose => 2 H+ + keratan sulfate II (core 4-linked), biosynthesis, precursor 1 + 2 UDP | Golgi apparatus | - | B4GALT1 or B4GALT5 or B4GALT3 or B4GALT2 | -
HMR_7472 | CMP-N-acetylneuraminate + keratan sulfate II (core 4-linked), biosynthesis, precursor 1 => CMP + H+ + keratan sulfate II (core 4-linked), biosynthesis, precursor 2 | Golgi apparatus | 2.4.99.4 | ST3GAL4 or ST3GAL2 or ST3GAL1 | -
HMR_7473 | keratan sulfate II (core 4-linked), biosynthesis, precursor 2 + UDP-N-acetylglucosamine => H+ + keratan sulfate II (core 4-linked), biosynthesis, precursor 3 + UDP | Golgi apparatus | - | B3GNT2 or B3GNT7 or B3GNT4 or B4GAT1 or B3GNT3 | -
HMR_7474 | keratan sulfate II (core 4-linked), biosynthesis, precursor 3 + UDP-galactose => H+ + keratan sulfate II (core 4-linked), biosynthesis, precursor 4 + UDP | Golgi apparatus | - | B4GALT1 or B4GALT5 or B4GALT3 or B4GALT2 | -
HMR_7475 | keratan sulfate II (core 4-linked), biosynthesis, precursor 4 + UDP-N-acetylglucosamine => H+ + keratan sulfate II (core 4-linked), biosynthesis, precursor 5 + UDP | Golgi apparatus | - | B3GNT2 or B3GNT7 or B3GNT4 or B4GAT1 or B3GNT3 | -
HMR_7476 | keratan sulfate II (core 4-linked), biosynthesis, precursor 5 + PAPS => H+ + keratan sulfate II (core 4-linked), biosynthesis, precursor 6 + PAP | Golgi apparatus | 2.8.2.- | CHST2 or LOC100675403 or CHST4 | -
HMR_7477 | keratan sulfate II (core 4-linked), biosynthesis, precursor 6 + UDP-galactose => H+ + keratan sulfate II (core 4-linked), biosynthesis, precursor 7 + UDP | Golgi apparatus | - | B4GALT1 or B4GALT5 or B4GALT3 or B4GALT2 | -
HMR_7478 | keratan sulfate II (core 4-linked), biosynthesis, precursor 7 + UDP-N-acetylglucosamine => H+ + keratan sulfate II (core 4-linked), biosynthesis, precursor 8 + UDP | Golgi apparatus | - | B3GNT2 or B3GNT7 or B3GNT4 or B4GAT1 or B3GNT3 | -
HMR_7479 | keratan sulfate II (core 4-linked), biosynthesis, precursor 8 + PAPS => H+ + keratan sulfate II (core 4-linked), biosynthesis, precursor 9 + PAP | Golgi apparatus | 2.8.2.- | CHST2 or LOC100675403 or CHST4 | -
HMR_7480 | keratan sulfate II (core 4-linked), biosynthesis, precursor 9 + UDP-galactose => H+ + keratan sulfate II (core 4-linked), biosynthesis, precursor 10 + UDP | Golgi apparatus | - | B4GALT1 or B4GALT5 or B4GALT3 or B4GALT2 | -
HMR_7481 | keratan sulfate II (core 4-linked), biosynthesis, precursor 10 + PAPS => H+ + keratan sulfate II (core 4-linked) + PAP | Golgi apparatus | 2.8.2.17, 2.8.2.21 | CHST1 or CHST3 | -

Genes: ST3GAL4, ST3GAL3, B3GNT2, B3GNT7, B3GNT4, B4GAT1, B3GNT3, B4GALT1, B4GALT5, B4GALT3, B4GALT2, CHST2, LOC100675403, CHST4, CHST1, CHST3, ST3GAL2, ST3GAL1